A KEGG organism pathway
Organism: Rhincodon typus (whale shark) (Eukaryotes > Animals > other Vertebrates > Cartilaginous fishes)
Genes are placed on KEGG's reference pathway by orthology. The organism may not use every step.

Interactions and regulation (reference wiring, genes placed by orthology):
Key: -> activation, -| inhibition, => induced expression, =| repressed expression, --- binding, -+- dissociation, ..> indirect effect, -/- lost interaction, ... state change.
Acetylcholine -> chrm3a group (chrm3a, chrm4a, 109921872 [CHRM1], 109910706 [CHRM2], 109919425 [CHRM2], 109925515 [CHRM2], 109938945 [CHRM2], 125486937 [CHRM2], 109914693 [CHRM5])
L-Adrenaline/L-Noradrenaline -> adra1d group (adra1d, adra2c, adrb1, 109912341 [ADRA1A], 109915532 [ADRA1B], 109929369 [ADRA2A], 125484538 [ADRA2C], 109932368 [ADRB2])
Dopamine -> drd3 group (drd3, drd4-rs, drd5a, drd6b, 109917750 [DRD1], 109922220 [DRD2], 109928816 [DRD4])
pomca -> mc1r/mc4r/109917176 [MC3R]
f2 group (f2, 109920168 [PRSS1_2_3], 109925952 [PRSS1_2_3], 109926378 [PRSS1_2_3], 125488348 [PRSS1_2_3]) -> f2rl1.2/109917594 [F2R]
uts2a -> uts2r5/109936929 [UTS2R]
109914169 [AVP] -> avpr1aa/avpr2b.1
Anandamide/2-Arachidonoylglycerol -> cnr2/cnr1
2-Acetyl-1-alkyl-sn-glycero-3-phosphocholine -> ptafr/109934257 [PTAFR]
calca/125485794 [IAPP] -> calcrla/109926515 [CALCRL]
Calcitonin -> calcrla/109926515 [CALCRL]
109913150 [LYPD6]/109937804 [LYPD6B] -> chrna1 group (chrna1, chrna6, chrna8, chrna9a, chrnb5a, chrnb3a, chrnd, chrne, 109911030 [CHRNA2], 109932763 [CHRNA3], 109923258 [CHRNA4], 109923234 [CHRNB1], 109932764 [CHRNB4])
N-Acetylaspartylglutamate -> grin2aa group (grin2aa, grin3a, grin3bb, 109916194 [GRIN1], 109922578 [GRIN2B], 109931674 [GRIN2C])
4-Aminobutanoate -> gabra5 group (gabra5, gabra2a, gabra4, gabrb2a, gabrb3, gabrd, gabrg2, gabrg1, 109933300 [GABRA], 109935647 [GABRA], 109936967 [GABRE], 125483322 [GABRG], 109927719 [GABRR], 109934164 [GABRR], 109914445 [GABRQ])
Acetylcholine -> chrna1 group
Serotonin -> htr1fa group (htr1fa, htr1d, htr1b, htr1aa, htr5ab, htr6, 109924543 [HTR1], 109933753 [HTR5])
Histamine -> 109918887 [HRH2]/109927117 [HRH3]
mlnl -> mlnr
nmu -> nmur1a
prlh -> prlh2r group (prlh2r, 109917411 [PRLHR], 109920257 [PRLHR], si:dkey-202l22.3)
gnrh2 -> 109924953 [GNRHR] group (109924953 [GNRHR], 109925279 [GNRHR], 109928954 [GNRHR], 109938587 [GNRHR])
109936408 [GCG] -> 109917134 [GLP2R]
ATP/UTP/ADP -> 109911197 [P2RX2]/109913954 [P2RX4]
L-Glutamate -> gria1a group (gria1a, gria2b, gria4a, grik3, grid2, grin2aa, grin3a, grin3bb, 109914397 [GRIA3], 109933409 [GRIK1], 109911859 [GRIK2], 109911032 [GRID2], 109916194 [GRIN1], 109922578 [GRIN2B], 109931674 [GRIN2C])
L-Aspartate -> gria1a group
L-Cysteate -> gria1a group
L-Homocysteic acid -> gria1a group
apela -> aplnra
agt -> 109916234 [AGTR2]
npy/109932499 [PYY] -> npy1r group (npy1r, npy7r, 109917365 [NPY4R], 109934814 [NPY5R], 109929121 [NPY6R])
npb -> 109931355 [NPBWR1]/109920685 [NPBWR2]
fshb/109937067 [CGA] -> 109918047 [FSHR]
109913120 [LHB]/109937067 [CGA] -> 125484073 [LHCGR]
109937067 [CGA] -> tshr
gpha2/gphb5 -> tshr
Melatonin -> mtnr1bb/109926687 [MTNR1A]
1-Acyl-sn-glycerol 3-phosphate -> lpar4 group (lpar4, lpar1, 109927492 [LPAR4], 109915447 [LPAR2], 109924871 [LPAR3])
Glycine -> glra1 group (glra1, glra2, glra3, glrbb)
beta-Alanine -> glra1 group
Taurine -> glra1 group
nmba/109934586 [GRP] -> nmbr/grpr
Bombesin -> nmbr/grpr
pomca/penk/pdyn -> oprk1 group (oprk1, oprm1, oprl1, 109910654 [OPRD1])
Morphine -> oprk1 group
Endomorphin-1/Endomorphin-2 -> oprk1 group
Prostaglandin E2 -> ptger2a group (ptger2a, ptger3, ptger4c, 109924616 [PTGER1], 109911777 [PTGER4])
Sphingosine 1-phosphate/Sphinganine 1-phosphate -> s1pr1 group (s1pr1, s1pr4, 109918921 [S1PR2], 125488356 [S1PR2], 109938414 [S1PR5])
vipb -> 109920136 [VIPR1]
Porphyrin -> tspo/109930791 [TSPO]
c5 -> 109924785 [C5AR1]
109910561 [SST] -> sstr1a/109919331 [SSTR2]
Prostaglandin F2alpha -> 109933277 [PTGFR]
Prostaglandin I2 -> ptgir/109932719 [PTGIR]
Thromboxane A2 -> tbxa2r
L-Glutamate/L-Aspartate/L-Cysteate -> grm2a group (grm2a, grm5b, grm7, 109923503 [GRM4], 109929754 [GRM8])
gh1 -> 109917113 [GHR]
Cortisol -> 109914885 [NR3C1]
Triiodothyronine/Thyroxine -> 109913410 [THRA]/125481926 [THRA]/109923706 [THRB]
edn1 -> ednraa/109936517 [EDNRA]
gal/109922356 [GAL] -> galr1a group (galr1a, galr1b, galr2b, 109934927 [GALR3])
spx -> galr1a group
109910635 [TAC1] -> 109936432 [TACR1]
Adenosine -> adora2aa/109915435 [ADORA1]/109926766 [ADORA3]
ATP/UTP/ADP -> p2ry2.1 group (p2ry2.1, lpar4, p2ry13, 109911045 [P2RY1], 109935723 [P2RY4], 109918726 [P2RY6], 109922608 [LPAR6], 109927492 [LPAR4], 109939066 [CXCR8], 109926091 [P2RY14])
Leukotriene C4/Leukotriene D4/Leukotriene E4 -> 109917536 [CYSLTR2]
4-Aminobutanoate -> gabbr2/gpr156
109930286 [LEP] -> lepr
Progesterone -> 109911486 [PGRMC1_2]
Progesterone -> paqr9
Progesterone -> 109911486 [PGRMC1_2]

Genes:
109920168: trypsin-like [K01312; EC 3.4.21.4]
109925952: trypsin-like [K01312; EC 3.4.21.4]
109926378: trypsin-3-like [K01312; EC 3.4.21.4]
125488348: trypsin-like [K01312; EC 3.4.21.4]
f2 (109918716): prothrombin [K01313; EC 3.4.21.5]
109917594: proteinase-activated receptor 1-like isoform X1 [K03914]
109919822: B2 bradykinin receptor-like [K03916]
125481773: B2 bradykinin receptor-like [K03916]
109916785: LOW QUALITY PROTEIN: complement C3-like [K03990]
109918583: complement C3-like [K03990]
c5 (109915369): complement component 5 [K03994]
109924785: C3a anaphylatoxin chemotactic receptor-like [K04010]
109921872: muscarinic acetylcholine receptor M1 [K04129]
109910706: muscarinic acetylcholine receptor M2-like [K04130]
109919425: muscarinic acetylcholine receptor M2-like [K04130]
109925515: muscarinic acetylcholine receptor M2-like [K04130]
109938945: muscarinic acetylcholine receptor M2-like [K04130]
125486937: muscarinic acetylcholine receptor M2-like [K04130]
chrm3a (109911563): muscarinic acetylcholine receptor M3 [K04131]
chrm4a (109938848): muscarinic acetylcholine receptor M4 [K04132]
109914693: muscarinic acetylcholine receptor M5 [K04133]
109912341: adrenergic receptor alpha-1A [K04135]
109915532: adrenergic receptor alpha-1B [K04136]
adra1d (109933760): adrenergic receptor alpha-1D [K04137]
109929369: adrenergic receptor alpha-2A [K04138]
adra2c (109920122): adrenergic receptor alpha-2C [K04140]
125484538: adrenergic receptor alpha-2C [K04140]
adrb1 (109923571): adrenergic receptor beta-1 [K04141]
109932368: adrenergic receptor beta-2 [K04142]
109917750: dopamine receptor D1 [K04144]
109922220: LOW QUALITY PROTEIN: D(2) dopamine receptor A [K04145]
drd3 (109921251): dopamine receptor D3 [K04146]
109928816: dopamine receptor D4 [K04147]
drd4-rs (109932153): dopamine receptor D4 [K04147]
109918887: histamine receptor H2 [K04150]
109927117: histamine receptor H3 [K04151]
htr1fa (109921191): 5-hydroxytryptamine receptor 1 [K04153]
htr1d (109924005): 5-hydroxytryptamine receptor 1 [K04153]
109924543: 5-hydroxytryptamine receptor 1 [K04153]
htr1b (109927187): 5-hydroxytryptamine receptor 1 [K04153]
htr1aa (109934133): 5-hydroxytryptamine receptor 1 [K04153]
htr5ab (109916483): 5-hydroxytryptamine receptor 5 [K04161]
109933753: 5-hydroxytryptamine receptor 5 [K04161]
htr6 (109917804): 5-hydroxytryptamine receptor 6 [K04162]
109916234: uncharacterized protein LOC109916234 [K04167]
nmbr (109919931): neuromedin B receptor [K04168]
grpr (109912356): gastrin-releasing peptide receptor [K04169]
aplnra (109932146): apelin receptor [K04174]
cckar (109914378): cholecystokinin A receptor [K04194]
109936517: endothelin receptor type A [K04197]
ednraa (125485211): endothelin receptor type A [K04197]
mc1r (109935946): melanocortin 1 receptor [K04199]
109917176: melanocortin 3 receptor [K04201]
mc4r (109923935): melanocortin 4 receptor [K04202]
npy1r (109934813): neuropeptide Y receptor type 1 [K04204]
npy7r (109919339): neuropeptide Y receptor type 2 [K04205]
109917365: neuropeptide Y receptor type 4 [K04206]
109934814: neuropeptide Y receptor type 5 [K04207]
109929121: neuropeptide Y receptor type 6 [K04208]
109933776: neurotensin receptor type 1 [K04211]
109910654: delta-type opioid receptor [K04213]
oprk1 (109913212): kappa-type opioid receptor [K04214]
oprm1 (109932451): mu-type opioid receptor [K04215]
oprl1 (109920686): nociceptin receptor [K04216]
sstr1a (109924517): somatostatin receptor 1 [K04217]
109919331: somatostatin receptor 2 [K04218]
109936432: tachykinin receptor 1 [K04222]
avpr1aa (109937058): arginine vasopressin receptor 1A [K04226]
avpr2b.1 (109922991): arginine vasopressin receptor 2 [K04228]
oxtra (109918883): oxytocin receptor [K04229]
galr1a (109930252): galanin receptor 1 [K04230]
galr1b (109938896): galanin receptor 1 [K04230]
galr2b (109922319): galanin receptor 2 [K04231]
109934927: galanin receptor 3 [K04232]
f2rl1.2 (109917595): coagulation factor II (thrombin) receptor-like 1 [K04234]
hcrtr2 (109915824): hypocretin (orexin) receptor 2 [K04239]
uts2r5 (109913064): urotensin 2 receptor [K04241]
109936929: urotensin 2 receptor [K04241]
109918047: follicle stimulating hormone receptor [K04247]
125484073: lutropin-choriogonadotropic hormone receptor [K04248]
tshr (109925594): thyrotropin receptor [K04249]
109924616: prostaglandin E receptor 1 [K04258]
ptger2a (109932748): prostaglandin E receptor 2 [K04259]
ptger3 (109922477): prostaglandin E receptor 3 [K04260]
109911777: prostaglandin E receptor 4 [K04261]
ptger4c (109916326): prostaglandin E receptor 4 [K04261]
109933277: prostaglandin F receptor [K04262]
ptgir (109922732): prostacyclin receptor [K04263]
109932719: prostacyclin receptor [K04263]
tbxa2r (109925120): thromboxane A2 receptor [K04264]
109915435: adenosine receptor A1 [K04265]
adora2aa (125485977): adenosine receptor A2a [K04266]
109926766: adenosine receptor A3 [K04268]
p2ry2.1 (109920605): P2Y purinoceptor 2 [K04269]
109911045: P2Y purinoceptor 1-like [K04270]
109935723: P2Y purinoceptor 4 [K04271]
109918726: P2Y purinoceptor 6 [K04272]
109922608: lysophosphatidic acid receptor 6 [K04273]
lpar4 (109912325): lysophosphatidic acid receptor 4 [K04275]
109927492: lysophosphatidic acid receptor 4 [K04275]
109939066: G-protein coupled receptor 35-like [K04276]
cnr2 (109911587): cannabinoid receptor 1 [K04277]
cnr1 (109921314): cannabinoid receptor 1 [K04277]
ptafr (109918531): platelet-activating factor receptor [K04279]
109934257: platelet-activating factor receptor [K04279]
109924953: gonadotropin-releasing hormone receptor-like [K04280]
109925279: gonadotropin-releasing hormone II receptor-like [K04280]
109928954: gonadotropin-releasing hormone II receptor-like isoform X1 [K04280]
109938587: gonadotropin-releasing hormone II receptor-like [K04280]
125484162: probable G-protein coupled receptor 139 [K04282]
125484350: probable G-protein coupled receptor 139 [K04282]
125487523: probable G-protein coupled receptor 139 [K04282]
125487524: probable G-protein coupled receptor 139 [K04282]
125487564: probable G-protein coupled receptor 139 [K04282]
125487595: probable G-protein coupled receptor 139 [K04282]
ghsra (109938452): growth hormone secretagogue receptor [K04284]
109926687: melatonin receptor type 1C-like [K04285]
mtnr1bb (109915715): melatonin receptor type 1B [K04286]
s1pr1 (109911482): sphingosine 1-phosphate receptor 1 [K04288]
lpar1 (109929476): lysophosphatidic acid receptor 1 [K04289]
109915447: lysophosphatidic acid receptor 1-like isoform X1 [K04291]
109918921: sphingosine 1-phosphate receptor 2-like [K04292]
125488356: sphingosine 1-phosphate receptor 2-like [K04292]
s1pr4 (109912735): sphingosine 1-phosphate receptor 4 [K04293]
109924871: lysophosphatidic acid receptor 3 [K04294]
109938414: sphingosine 1-phosphate receptor 5 [K04295]
109926091: P2Y purinoceptor 14-like [K04299]
rxfp1 (109917842): relaxin family peptide receptor 1 [K04306]
rxfp2l (109912301): relaxin family peptide receptor 2 [K04307]
109917411: prolactin releasing hormone receptor [K04314]
109920257: prolactin releasing hormone receptor [K04314]
si:dkey-202l22.3 (109922043): prolactin releasing hormone receptor [K04314]
prlh2r (109925945): prolactin releasing hormone receptor [K04314]
109919645: melanin-concentrating hormone receptor 1 [K04320]
109917536: cysteinyl leukotriene receptor 2 [K04323]
109926515: calcitonin receptor-like [K04577]
calcrla (109931975): calcitonin receptor-like [K04577]
109917134: glucagon-like peptide 2 receptor [K04582]
pth1r (109918801): parathyroid hormone receptor 1 [K04585]
109933737: parathyroid hormone receptor 1 [K04585]
109931044: parathyroid hormone receptor 2 [K04586]
109938355: secretin receptor [K04588]
109920136: vasoactive intestinal peptide receptor 1 [K04589]
grm5b (125483320): metabotropic glutamate receptor 5 [K04604]
grm2a (125485124): metabotropic glutamate receptor 2 [K04605]
109923503: metabotropic glutamate receptor 4 [K04607]
grm7 (109930127): metabotropic glutamate receptor 7 [K04609]
109929754: metabotropic glutamate receptor 8 [K04610]
gabbr2 (109911976): gamma-aminobutyric acid type B receptor [K04615]
gpr156 (109910838): gamma-aminobutyric acid type B receptor-like [K04617]
chrna1 (109929163): nicotinic acetylcholine receptor alpha-1 [K04803]
109911030: nicotinic acetylcholine receptor alpha-2 [K04804]
109932763: nicotinic acetylcholine receptor alpha-3 [K04805]
109923258: nicotinic acetylcholine receptor alpha-4 [K04806]
chrna6 (109914926): nicotinic acetylcholine receptor alpha-6 [K04808]
chrna8 (109921580): nicotinic acetylcholine receptor alpha-7 [K04809]
chrna9a (109915481): nicotinic acetylcholine receptor alpha-9 [K04810]
109923234: nicotinic acetylcholine receptor beta-1 [K04812]
chrnb5a (109914927): nicotinic acetylcholine receptor beta-2 [K04813]
chrnb3a (109924743): nicotinic acetylcholine receptor beta-3 [K04814]
109932764: nicotinic acetylcholine receptor beta-4 [K04815]
chrnd (109930081): nicotinic acetylcholine receptor delta [K04816]
chrne (109914035): nicotinic acetylcholine receptor epsilon [K04817]
nmur1a (109935730): neuromedin U receptor 1 [K05052]
mchr2a (109913592): melanin-concentrating hormone receptor 2 [K05054]
lepr (109912044): leptin receptor isoform X1 [K05062]
109917113: growth hormone receptor [K05080]
gabra5 (109932196): gamma-aminobutyric acid receptor subunit alpha [K05175]
gabra2a (109932574): gamma-aminobutyric acid receptor subunit alpha [K05175]
109933300: gamma-aminobutyric acid receptor subunit alpha [K05175]
gabra4 (109934591): gamma-aminobutyric acid receptor subunit alpha [K05175]
109935647: gamma-aminobutyric acid receptor subunit alpha [K05175]
gabrb2a (109912992): gamma-aminobutyric acid receptor subunit beta [K05181]
gabrb3 (109924565): gamma-aminobutyric acid receptor subunit beta [K05181]
gabrd (109937013): gamma-aminobutyric acid receptor subunit delta [K05184]
109936967: gamma-aminobutyric acid receptor subunit epsilon [K05185]
gabrg2 (109929452): gamma-aminobutyric acid receptor subunit gamma [K05186]
gabrg1 (109935823): gamma-aminobutyric acid receptor subunit gamma [K05186]
125483322: gamma-aminobutyric acid receptor subunit gamma [K05186]
109927719: gamma-aminobutyric acid receptor subunit rho-3 isoform X1 [K05190]
109934164: gamma-aminobutyric acid receptor subunit rho-2-like [K05190]
109914445: gamma-aminobutyric acid receptor subunit theta [K05192]
glra1 (109938500): glycine receptor subunit alphaZ1 [K05193]
glra2 (109928367): glycine receptor alpha-2 [K05194]
glra3 (109937319): glycine receptor alpha-3 [K05195]
glrbb (109932603): glycine receptor, beta b isoform X1 [K05196]
gria1a (109913533): glutamate receptor 1 [K05197]
gria2b (109934081): glutamate receptor 2 [K05198]
109914397: glutamate receptor 3 [K05199]
gria4a (109913550): glutamate receptor 4 [K05200]
109933409: glutamate receptor, ionotropic kainate 1 [K05201]
109911859: glutamate receptor, ionotropic kainate 2 [K05202]
grik3 (109937196): glutamate receptor, ionotropic kainate 3 [K05203]
109911032: glutamate receptor delta-2 subunit [K05207]
grid2 (109927688): glutamate receptor delta-2 subunit [K05207]
109916194: glutamate receptor ionotropic, NMDA 1 [K05208]
grin2aa (109912659): glutamate receptor ionotropic, NMDA 2A [K05209]
109922578: glutamate receptor ionotropic, NMDA 2B [K05210]
109931674: glutamate receptor ionotropic, NMDA 2C [K05211]
grin3a (109919032): glutamate receptor ionotropic, NMDA 3A [K05213]
grin3bb (109921362): glutamate receptor ionotropic, NMDA 3B [K05214]
109911197: P2X purinoceptor 2 [K05216]
109913954: P2X purinoceptor 4 [K05218]
nmba (109915899): neuromedin B [K05223]
109934586: gastrin-releasing peptide [K05224]
pomca (109922269): proopiomelanocortin [K05228]
npy (109936364): neuropeptide Y [K05232]
109932499: peptide YY [K05233]
109910561: somatostatin-1A-like [K05237]
109910635: tachykinin 1 [K05239]
109914169: arginine vasopressin [K05242]
109922356: galanin [K05244]
gal (109936416): galanin [K05244]
uts2a (109913780): urotensin 2 [K05248]
nmu (125482537): neuromedin U [K05249]
fshb (109916573): follitropin subunit beta [K05250]
gnrh2 (109915105): gonadotropin-releasing hormone [K05252]
109936883: corticotropin-releasing hormone [K05256]
ucn3l (109915914): urocortin 2/3 [K05257]
109936408: glucagon [K05259]
adcyap1b (109928896): pituitary adenylate cyclase-activating polypeptide [K05262]
vipb (109910549): vasoactive intestinal peptide [K05264]
mlnl (125486051): motilin [K05265]
mlnr (109918997): motilin receptor [K05266]
npb (109924119): preproneuropeptide B [K05267]
109931355: neuropeptides B/W receptor 1 [K05268]
prlh (109935531): prolactin-releasing peptide [K05269]
109930286: leptin [K05424]
gh1 (109910501): growth hormone [K05438]
109933217: prolactin [K05439]
109913410: thyroid hormone receptor alpha [K05547]
125481926: thyroid hormone receptor alpha [K05547]
tspo (109911648): translocator protein [K05770]
109930791: translocator protein [K05770]
109914885: glucocorticoid receptor [K05771]
drd5a (109916214): dopamine receptor D5 [K05840]
drd6b (109922345): dopamine receptor D5 [K05840]
125485794: islet amyloid polypeptide [K08039]
109923706: thyroid hormone receptor beta [K08362]
npffr2a (109917549): neuropeptide FF receptor 2 [K08375]
109920685: neuropeptides B/W receptor 2 [K08377]
p2ry13 (109915428): P2Y purinoceptor 13 [K08388]
109926477: relaxin-3 receptor 1-like [K08397]
109913120: lutropin subunit beta [K08521]
109937067: glycoprotein hormones alpha chain [K08522]
agt (109916839): angiotensinogen [K09821]
calca (109931925): calcitonin [K12332]
pdyn (109935834): proenkephalin B (prodynorphin) [K15840]
edn1 (109921618): endothelin-1 [K16366]
109911486: membrane-associated progesterone receptor component 2-like [K17278]
penk (109914702): proenkephalin A [K18832]
ucn1 (109929110): urocortin [K23142]
apela (109917233): apelin receptor early endogenous ligand [K25355]
109913150: Ly-6/uPAR domain-containing protein 6 [K25367]
109937804: Ly-6/uPAR domain-containing protein 6B [K25368]
gpha2 (125487669): glycoprotein hormone alpha-2 [K25483]
gphb5 (109912055): glycoprotein hormone beta-5 [K25484]
spx (109928933): spexin [K25694]
paqr9 (109934426): membrane progestin receptor epsilon [K26170]
109918042: opioid growth factor receptor [K27951]

Name of this pathway: Neuroactive ligand-receptor interaction - Rhincodon typus (whale shark)
KEGG pathway rtp04080
Class: Environmental Information Processing > Signaling molecules and interaction
